7,8-dihydroneopterin triphosphate biosynthesis in Apibacter muscae

Class: Cofactor biosynthesis. Proteins placed by automatic annotation (unreviewed entries).

Sub-pathway: 7,8-dihydroneopterin triphosphate from GTP
Step 1 of 1: GTP cyclohydrolase I (EC 3.5.4.16). Genes: folE (ETU09_07550, A0A563DB09)
  GTP + H2O = 7,8-dihydroneopterin 3'-triphosphate + formate + H(+) [RHEA:17473]
